A KEGG organism pathway
Organism: Naumovozyma castellii (Eukaryotes > Fungi > Ascomycetes > Saccharomycetes)
Genes are placed on KEGG's reference pathway by orthology. The organism may not use every step.

[Reaction sequence 1]
1) Tetrahydrofolate <=> 5,10-Methylenetetrahydrofolate. 5,10-Methylenetetrahydrofolate + Glycine + H2O <=> Tetrahydrofolate + L-Serine (R00945, EC 2.1.2.1). Catalysed by glycine hydroxymethyltransferase: NCAS0B07350 (NCAS_0B07350), NCAS0C03800 (NCAS_0C03800).
2) 5,10-Methylenetetrahydrofolate <=> 5,10-Methenyltetrahydrofolate. 5,10-Methylenetetrahydrofolate + NADP+ <=> 5,10-Methenyltetrahydrofolate + NADPH (R01220, EC 1.5.1.5). Catalysed by methylenetetrahydrofolate dehydrogenase (NADP+) / methenyltetrahydrofolate cyclohydrolase / formyltetrahydrofolate synthetase: NCAS0A07290 (NCAS_0A07290), NCAS0I01350 (NCAS_0I01350). Alternatively: 5,10-Methylenetetrahydrofolate + NAD+ <=> 5,10-Methenyltetrahydrofolate + NADH (R01218, EC 1.5.1.15). Catalysed by methylenetetrahydrofolate dehydrogenase (NAD+): NCAS0A03350 (NCAS_0A03350).
3) 5,10-Methenyltetrahydrofolate <=> 10-Formyltetrahydrofolate. 5,10-Methenyltetrahydrofolate + H2O <=> 10-Formyltetrahydrofolate + H+ (R01655, EC 3.5.4.9). Catalysed by methylenetetrahydrofolate dehydrogenase (NADP+) / methenyltetrahydrofolate cyclohydrolase / formyltetrahydrofolate synthetase: NCAS0A07290, NCAS0I01350.
4) 10-Formyltetrahydrofolate <=> Tetrahydrofolate. Tetrahydrofolate + Formate + ATP <=> ADP + Orthophosphate + 10-Formyltetrahydrofolate (R00943, EC 6.3.4.3). Catalysed by methylenetetrahydrofolate dehydrogenase (NADP+) / methenyltetrahydrofolate cyclohydrolase / formyltetrahydrofolate synthetase: NCAS0A07290, NCAS0I01350.

[Reaction sequence 2]
1) L-Serine + L-Homocysteine => L-Cystathionine. L-Serine + L-Homocysteine <=> L-Cystathionine + H2O (R01290, EC 4.2.1.22). Catalysed by cystathionine beta-synthase: NCAS0C05620 (NCAS_0C05620).
2) L-Cystathionine => L-Cysteine. L-Cystathionine + H2O <=> L-Cysteine + Ammonia + 2-Oxobutanoate (R01001, EC 4.4.1.1). Catalysed by cystathionine gamma-lyase: NCAS0F01520 (NCAS_0F01520).

[Reaction sequence 3 (genes listed for only part of it)]
1) L-Methionine => S-Adenosyl-L-methionine. Orthophosphate + Diphosphate + S-Adenosyl-L-methionine <=> ATP + L-Methionine + H2O (R00177, EC 2.5.1.6). Catalysed by S-adenosylmethionine synthetase: NCAS0A00450 (NCAS_0A00450), NCAS0B08650 (NCAS_0B08650).
2) S-Adenosyl-L-methionine => S-Adenosyl-L-homocysteine. Reaction R04858. No gene is listed for this step.
3) S-Adenosyl-L-homocysteine => L-Homocysteine. S-Adenosyl-L-homocysteine + H2O <=> Adenosine + L-Homocysteine (R00192, EC 3.13.2.1). Catalysed by adenosylhomocysteinase: NCAS0F03870 (NCAS_0F03870).
4) L-Serine + L-Homocysteine => L-Cystathionine. Reaction R01290 (NCAS0C05620), as in step 1 of reaction sequence 2.

[Further reactions]
Tetrahydrofolate <=> 5,10-Methylenetetrahydrofolate. [Protein]-S8-aminomethyldihydrolipoyllysine + Tetrahydrofolate <=> Dihydrolipoylprotein + 5,10-Methylenetetrahydrofolate + Ammonia (R04125, EC 2.1.2.10). Catalysed by glycine cleavage system T protein (aminomethyltransferase): NCAS0A10410 (NCAS_0A10410).
5,10-Methylenetetrahydrofolate => 5-Methyltetrahydrofolate. 5-Methyltetrahydrofolate + NADP+ <=> 5,10-Methylenetetrahydrofolate + NADPH + H+ (R01224, EC 1.5.1.53). Catalysed by methylenetetrahydrofolate reductase (NADPH): NCAS0C02530 (NCAS_0C02530), NCAS0D03140 (NCAS_0D03140).
5,10-Methylenetetrahydrofolate <=> Dihydrofolate. dUMP + 5,10-Methylenetetrahydrofolate <=> Dihydrofolate + dTMP (R02101, EC 2.1.1.45). Catalysed by thymidylate synthase: NCAS0G00400 (NCAS_0G00400).
Dihydrofolate <=> Tetrahydrofolate. Tetrahydrofolate + NAD+ <=> Dihydrofolate + NADH + H+ (R00936, EC 1.5.1.3). Catalysed by dihydrofolate reductase: NCAS0B01500 (NCAS_0B01500).
Dihydrofolate <=> Tetrahydrofolate. Tetrahydrofolate + NADP+ <=> Dihydrofolate + NADPH + H+ (R00939, EC 1.5.1.3). Catalysed by dihydrofolate reductase: NCAS0B01500.
5,10-Methenyltetrahydrofolate => Folinic acid. Folinic acid <=> 5,10-Methenyltetrahydrofolate + H2O (R02300, EC 2.1.2.10). Catalysed by glycine cleavage system T protein (aminomethyltransferase): NCAS0A10410.
Folinic acid => 5,10-Methenyltetrahydrofolate. ATP + Folinic acid + H+ <=> ADP + Orthophosphate + 5,10-Methenyltetrahydrofolate (R02301, EC 6.3.3.2). Catalysed by 5-formyltetrahydrofolate cyclo-ligase: NCAS0B07850 (NCAS_0B07850).
5,10-Methenyltetrahydrofolate => Tetrahydrofolate. 5'-Phosphoribosylglycinamide + 5,10-Methenyltetrahydrofolate + H2O <=> 5'-Phosphoribosyl-N-formylglycinamide + Tetrahydrofolate (R04326, EC 2.1.2.2). Catalysed by phosphoribosylglycinamide formyltransferase: NCAS0A12080 (NCAS_0A12080).
10-Formyltetrahydrofolate <=> Tetrahydrofolate. 10-Formyltetrahydrofolate + 5'-Phosphoribosylglycinamide <=> Tetrahydrofolate + 5'-Phosphoribosyl-N-formylglycinamide (R04325, EC 2.1.2.2). Catalysed by phosphoribosylglycinamide formyltransferase: NCAS0A12080.
10-Formyltetrahydrofolate <=> Tetrahydrofolate. 10-Formyltetrahydrofolate + 1-(5'-Phosphoribosyl)-5-amino-4-imidazolecarboxamide <=> Tetrahydrofolate + 1-(5'-Phosphoribosyl)-5-formamido-4-imidazolecarboxamide (R04560, EC 2.1.2.3). Catalysed by phosphoribosylaminoimidazolecarboxamide formyltransferase / IMP cyclohydrolase: NCAS0A04150 (NCAS_0A04150), NCAS0F01880 (NCAS_0F01880).
L-Homocysteine => L-Methionine. S-Methyl-L-methionine + L-Homocysteine <=> 2 L-Methionine (R11063, EC 2.1.1.10). Catalysed by homocysteine S-methyltransferase: NCAS0D04940 (NCAS_0D04940).
Folate => Tetrahydrofolate. Tetrahydrofolate + 2 NAD+ <=> Folate + 2 NADH + 2 H+ (R00937, EC 1.5.1.3). Catalysed by dihydrofolate reductase: NCAS0B01500.
Folate => Tetrahydrofolate. Tetrahydrofolate + 2 NADP+ <=> Folate + 2 NADPH + 2 H+ (R00940, EC 1.5.1.3). Catalysed by dihydrofolate reductase: NCAS0B01500.
Folate <=> Dihydrofolate. Dihydrofolate + NAD+ <=> Folate + NADH + H+ (R02235, EC 1.5.1.3). Catalysed by dihydrofolate reductase: NCAS0B01500.
Folate <=> Dihydrofolate. Dihydrofolate + NADP+ <=> Folate + NADPH + H+ (R02236, EC 1.5.1.3). Catalysed by dihydrofolate reductase: NCAS0B01500.

[Other genes on the map]
NCAS0D03830 (NCAS_0D03830): glycine decarboxylase subunit P [K00281; EC 1.4.4.2]
NCAS0J00500 (NCAS_0J00500): uncharacterized protein [K00382; EC 1.8.1.4]
NCAS0A07530 (NCAS_0A07530): glycine decarboxylase subunit H [K02437]

The pathway described above: One carbon pool by folate - Naumovozyma castellii
KEGG pathway ncs00670
Class: Metabolism > Metabolism of cofactors and vitamins

[Modules complete in this genome]
C1-unit interconversion, eukaryotes (M00141)
Cysteine biosynthesis, homocysteine + serine => cysteine (M00338)
Glycine cleavage system (M00621)
